Glutathione metabolism in Lactobacillus rhamnosus ERR1203919
Subsystem of AGORA2 Lactobacillus rhamnosus ERR1203919, a genome-scale metabolic model of Lactobacillus rhamnosus ERR1203919, version 2.01. It holds 4 reactions and 5 genes.
Reactions are grouped by the subsystem they have in other AGORA2 strains.

reaction | equation | compartment | EC | gene rule | PMID
AMPTASECG: Alanyl Aminopeptidase (Cys-Gly) | L-cysteinylglycine + H2O => L-cysteine + Glycine | cytoplasm | 3.4.11.1, 3.4.11.2, 3.4.11.23, 3.4.13.-, 3.4.13.18 | ERR1203919.contigs.RAST.CDS.1582 or ERR1203919.contigs.RAST.CDS.2934 or ERR1203919.contigs.RAST.CDS.1470 or ERR1203919.contigs.RAST.CDS.2935 | -
GLUCYS: Gamma-Glutamylcysteine Synthetase | ATP + L-cysteine + L-glutamate => ADP + gamma-L-Glutamyl-L-cysteine + H+ + phosphate | cytoplasm | 6.3.2.2 | ERR1203919.contigs.RAST.CDS.2123 | -
GTHS: Glutathione Synthetase | ATP + gamma-L-Glutamyl-L-cysteine + Glycine => ADP + Reduced glutathione + H+ + phosphate | cytoplasm | 6.3.2.3 | - | -
GGTA: Gamma-glutamyltransferase | L-cysteinylglycine + L-glutamate => Reduced glutathione + H2O | cytoplasm | 2.3.2.2 | - | -

Genes: ERR1203919.contigs.RAST.CDS.1582, ERR1203919.contigs.RAST.CDS.2934, ERR1203919.contigs.RAST.CDS.1470, ERR1203919.contigs.RAST.CDS.2935, ERR1203919.contigs.RAST.CDS.2123